Organism: Pseudomonas borbori. Proteins placed by automatic annotation (unreviewed entries).

Sub-pathway: phosphatidylglycerol from CDP-diacylglycerol
Step 2 of 2: phosphatidylglycerophosphatase (EC 3.1.3.27). Genes: SAMN05216190_10646 (A0A1I5NBB0)
  a 1,2-diacyl-sn-glycero-3-phospho-(1'-sn-glycero-3'-phosphate) + H2O = a 1,2-diacyl-sn-glycero-3-phospho-(1'-sn-glycerol) + phosphate [RHEA:33751]

Pathway: phosphatidylglycerol biosynthesis (phospholipid metabolism) in Pseudomonas borbori.
